# O-Antigen repeat unit biosynthesis - Modestobacter italicus
KEGG pathway mmar00542
Organism: Modestobacter italicus (Prokaryotes > Bacteria > Actinomycetota > Modestobacter)
The steps and any description are KEGG's general ones. This genome's genes are matched to them by orthology.
Class: Metabolism > Glycan biosynthesis and metabolism

O-antigen is a repetitive glycan polymer synthesized as the most variable part in the lipopolysaccharide (LPS) biosynthesis (map00541). Structural diversity of O-antigen repeat units results from genetic diversity as summarized here for completely sequenced Escherichia coli genomes, many of which are for pathogenic strains.

Genes:
* MODMU_4548: putative undecaprenyl-phosphate alpha-N-acetylglucosaminyl 1-phosphate transferase [K02851; EC 2.7.8.33, 2.7.8.35]
